Organism: Populus trichocarpa
Source: PlantGSEA

Genes (1):
Potri.006G280600

Set: KEGG_RIBONUCLEASE_H2_SUBUNIT_B
ribonuclease H2 subunit B
